Organism: Amborella trichopoda
Source: MapMan bin assignment (PLAZA 5.0)

Genes assigned to this bin (1):
- ATR0782G208

MapMan bin: RNA biosynthesis > RNA polymerase I-dependent transcription > transcription initiation factor (CCG/MEE12)
Identifier: 15.2.3
Parent bin: RNA biosynthesis > RNA polymerase I-dependent transcription
